# Bone Neoplasms

Organism: Mus musculus
Source: Rat Genome Database disease ontology annotations
Further genes annotated only to more specific terms: 1867
Evidence codes: ISO sequence orthology

Tumors or cancer located in bone tissue or specific BONES.

Genes annotated directly (8):
- Bap1 (Brca1 associated protein 1): ISO from CTD PMID:25231345
- Mmp2 (matrix metallopeptidase 2): ISO from CTD PMID:16475674
- Mmp9 (matrix metallopeptidase 9): ISO from CTD PMID:16475674
- Ncoa3 (nuclear receptor coactivator 3): ISO from CTD PMID:24134957
- Plau (plasminogen activator, urokinase): ISO from CTD PMID:16475674
- Plod2 (procollagen lysine, 2-oxoglutarate 5-dioxygenase 2): ISO from CTD PMID:15865105
- Ptgs2 (prostaglandin-endoperoxide synthase 2): ISO from CTD PMID:16489006
- Tgfbr2 (transforming growth factor, beta receptor II): ISO from CTD PMID:16489006

Identifier: DOID:9004389
Synonyms: bone neoplasm; bone tumour; neoplasm of bone; osseous tumor
Parent terms: is a bone disease; is a Neoplasms by Site
Child terms with annotated genes: metachondromatosis (1); bone cancer (1858); Skull Neoplasms (28); Bone Metastasis (7)
